MapMan bin: Protein degradation > 26S proteasome > regulatory particle > ATPase subunits > RPT5 regulatory component
Species: Arabidopsis thaliana
Database: MapMan bin assignment (Mercator4 X4, Ensembl Plants 39)
Identifier: 19.2.2.1.5
Parent bin: Protein degradation > 26S proteasome > regulatory particle > ATPase subunits

Genes assigned to this bin (1):
- RPT5B (26S proteasome AAA-ATPase subunit RPT5B)
